Organism: Quercus lobata
Source: MapMan bin assignment (PLAZA 5.0)

Pythosulfokine precursor polypeptide (5):
- LOC115949579 (phytosulfokines 3-like)
- LOC115953666 (putative phytosulfokines 6)
- LOC115969001 (phytosulfokines 3-like)
- PSK3 (PHYTOSULFOKINE 3 PRECURSOR)
- PSK4 (phytosulfokine 4 precursor)

Pythosulfokine receptor (7):
- LOC115969281 (phytosulfokine receptor 1-like)
- PSKR1 (phytosulfokin receptor 1)
- PSKR2 (phytosylfokine-alpha receptor 2)
- QL11p013986
- QL11p015898
- QL11p018364
- QL11p023093

MapMan bin: Phytohormone action > signalling peptides > NCRP (non-cysteine-rich-peptide) category > phytosulfokine activity
Identifier: 11.10.1.2
Parent bin: Phytohormone action > signalling peptides > NCRP (non-cysteine-rich-peptide) category
Child terms with annotated genes: Phytohormone action > signalling peptides > NCRP (non-cysteine-rich-peptide) category > phytosulfokine activity > pythosulfokine precursor polypeptide (PSK) (5); Phytohormone action > signalling peptides > NCRP (non-cysteine-rich-peptide) category > phytosulfokine activity > pythosulfokine peptide receptor (PSKR) (7)
